Pathway: Integrated stress response (ISR) signaling pathway - Haemaphysalis longicornis (longhorned tick)
KEGG pathway hlg04156
Organism: Haemaphysalis longicornis (longhorned tick) (Eukaryotes > Animals > other Arthropods > Chelicerates)
The steps and any description are KEGG's general ones. This genome's genes are matched to them by orthology.
Only part of this genome's gene assignments is listed here.
Class: Cellular Processes > Cell growth and death

[Genes]
- Eif2alpha (144159310): translation initiation factor 2 subunit 1 [K03237]
- Mtor (144144916): serine/threonine-protein kinase mTOR [K07203; EC 2.7.11.1]
- Lst8 (144137819): target of rapamycin complex subunit LST8 [K08266]
- Hsc70-3 (144151565): endoplasmic reticulum chaperone BiP [K09490; EC 5.6.1.10]
- DDI66_mgt01 (36495048): tRNA-Met [K14230]
